Lysine biosynthesis - Pseudothermotoga thermarum
KEGG pathway tta00300
Organism: Pseudothermotoga thermarum (Prokaryotes > Bacteria > Thermotogota > Pseudothermotoga)
Derived from the reference map by orthology, which does not show that the pathway is active here.
Only part of this genome's gene assignments is listed here.
Class: Metabolism > Amino acid metabolism

[Reactions]
* 4-Phospho-L-aspartate => L-Aspartate 4-semialdehyde. L-Aspartate 4-semialdehyde + Orthophosphate + NADP+ <=> 4-Phospho-L-aspartate + NADPH + H+ (R02291, EC 1.2.1.11). Catalysed by aspartate-semialdehyde dehydrogenase: Theth_0526.
* N-Succinyl-2-L-amino-6-oxoheptanedioate <=> N-Succinyl-LL-2,6-diaminoheptanedioate. N-Succinyl-LL-2,6-diaminoheptanedioate + 2-Oxoglutarate <=> N-Succinyl-2-L-amino-6-oxoheptanedioate + L-Glutamate (R04475, EC 2.6.1.17). Catalysed by acetylornithine/N-succinyldiaminopimelate aminotransferase: Theth_1544, Theth_1891.

[Modules complete in this genome]
* Lysine biosynthesis, DAP dehydrogenase pathway, aspartate => lysine (M00526)
